L-alanine degradation via transaminase pathway in Drosophila guanche

Class: Amino-acid degradation. Proteins placed by automatic annotation (unreviewed entries).

Sub-pathway: pyruvate from L-alanine
Step 1 of 1: alanine transaminase (EC 2.6.1.2). Genes: DGUA_6G011359 (A0A3B0J9P6)
  L-alanine + 2-oxoglutarate = pyruvate + L-glutamate [RHEA:19453]
